N-Glycan biosynthesis in Komagataella phaffii GS115
Subsystem of ecModel_batch_improved (Yeast-Species-GEMs, ec_Komagataella_pastoris_GEM), a genome-scale metabolic model of Komagataella phaffii GS115. It holds 3 reactions and 3 genes.

reaction | equation | compartment | EC | gene rule | PMID
dolichol kinase | CTP + dolichol => CDP + dolichyl phosphate + H+ | cytoplasm | 2.7.1.108 | PAS_chr2-1_0498 | -
dolichyl-phosphate D-mannosyltransferase (No1) | dolichyl phosphate [cytoplasm] + GDP-alpha-D-mannose [cytoplasm] + 3.9179e-06 prot_C4QVT1 [cytoplasm] => dolichyl D-mannosyl phosphate [endoplasmic reticulum] + GDP [cytoplasm] | several | - | PAS_chr1-1_0459 | -
beta-1,4 mannosyltransferase (No1) | GDP-alpha-D-mannose + N,N'-diacetylchitobiosyldiphosphodolichol + 1.7147e-08 prot_C4R1N8 => beta-D-mannosyldiacetylchitobiosyldiphosphodolichol + GDP | cytoplasm | - | PAS_chr2-1_0759 | -